A KEGG organism pathway
Organism: 'Nostoc azollae' 0708 (Prokaryotes > Bacteria > Cyanobacteriota > Trichormus)
Genes are placed on KEGG's reference pathway by orthology. The organism may not use every step.
Only part of this genome's gene assignments is listed here.

Reaction sequence 1:
1. D-Glucose 1-phosphate => UDP-glucose. UTP + D-Glucose 1-phosphate <=> Diphosphate + UDP-glucose (R00289, EC 2.7.7.9). Catalysed by UTP---glucose-1-phosphate uridylyltransferase: Aazo_1847.
2. UDP-glucose => UDP-6-sulfoquinovose. UDP-glucose + Sulfite <=> UDP-6-sulfoquinovose + H2O (R05775, EC 3.13.1.1). Catalysed by UDP-sulfoquinovose synthase: Aazo_3746.
3. UDP-6-sulfoquinovose + 1,2-Diacyl-sn-glycerol => Sulfoquinovosyldiacylglycerol. UDP-6-sulfoquinovose + 1,2-Diacyl-sn-glycerol <=> Sulfoquinovosyldiacylglycerol + UDP (R06867). Catalysed by sulfoquinovosyltransferase: Aazo_3745.

The pathway described above: Sulfoquinovose metabolism - 'Nostoc azollae' 0708
KEGG pathway naz00566

Modules complete in this genome:
* Sulfoquinovosyldiacylglycerol (SQDG) biosynthesis, glucose-1P => SQDG (M01048)
